A KEGG organism pathway
Organism: Nasonia vitripennis (jewel wasp) (Eukaryotes > Animals > Insects > Hymenoptera)
The steps and any description are KEGG's general ones. This genome's genes are matched to them by orthology.

[Reactions]
  (1R,2S)-Naphthalene 1,2-oxide => (1R)-Hydroxy-(2R)-glutathionyl-1,2-dihydronaphthalene. (1R,2S)-Naphthalene 1,2-oxide + Glutathione <=> (1R)-Hydroxy-(2R)-glutathionyl-1,2-dihydronaphthalene (R07002, EC 2.5.1.18). Catalysed by glutathione S-transferase: GstD1 (100114423), GstS8 (100115470), 100115473, GST-mic1 (100115825), GstO1 (100116224), GstO2 (100116577), GstT2 (100118227), GstT1 (100120000), GstT3 (100120033), GstD3 (100122563), GstD5 (100124284); prostaglandin-H2 D-isomerase / glutathione transferase: GstS3 (100115049), GstS5 (100116992), 100117248, 100120287, GstS6 (100121487), GstS4 (100124012).
  1,2-Dihydronaphthalene-1,2-diol => Naphthalene-1,2-diol. 1,2-Dihydronaphthalene-1,2-diol + NADP+ <=> Naphthalene-1,2-diol + NADPH + H+ (R07015, EC 1.3.1.20). Catalysed by dihydrodiol dehydrogenase / D-xylose 1-dehydrogenase (NADP): 100117805.
  (1S,2R)-Naphthalene 1,2-oxide => (1R)-Glutathionyl-(2R)-hydroxy-1,2-dihydronaphthalene. (1S,2R)-Naphthalene 1,2-oxide + Glutathione <=> (1R)-Glutathionyl-(2R)-hydroxy-1,2-dihydronaphthalene (R07003, EC 2.5.1.18). Catalysed by glutathione S-transferase: GstD1, GstS8, 100115473, GST-mic1, GstO1, GstO2, GstT2, GstT1, GstT3, GstD3, GstD5; prostaglandin-H2 D-isomerase / glutathione transferase: GstS3, GstS5, 100117248, 100120287, GstS6, GstS4.
  (1S,2R)-Naphthalene 1,2-oxide => (1S)-Hydroxy-(2S)-glutathionyl-1,2-dihydronaphthalene. (1S,2R)-Naphthalene 1,2-oxide + Glutathione <=> (1S)-Hydroxy-(2S)-glutathionyl-1,2-dihydronaphthalene (R07004, EC 2.5.1.18). Catalysed by glutathione S-transferase: GstD1, GstS8, 100115473, GST-mic1, GstO1, GstO2, GstT2, GstT1, GstT3, GstD3, GstD5; prostaglandin-H2 D-isomerase / glutathione transferase: GstS3, GstS5, 100117248, 100120287, GstS6, GstS4.
  1-Nitronaphthalene-7,8-oxide => 1-Nitro-7-hydroxy-8-glutathionyl-7,8-dihydronaphthalene. 1-Nitronaphthalene-7,8-oxide + Glutathione <=> 1-Nitro-7-hydroxy-8-glutathionyl-7,8-dihydronaphthalene (R07023, EC 2.5.1.18). Catalysed by glutathione S-transferase: GstD1, GstS8, 100115473, GST-mic1, GstO1, GstO2, GstT2, GstT1, GstT3, GstD3, GstD5; prostaglandin-H2 D-isomerase / glutathione transferase: GstS3, GstS5, 100117248, 100120287, GstS6, GstS4.
  1-Nitronaphthalene-7,8-oxide => 1-Nitro-7-glutathionyl-8-hydroxy-7,8-dihydronaphthalene. 1-Nitronaphthalene-7,8-oxide + Glutathione <=> 1-Nitro-7-glutathionyl-8-hydroxy-7,8-dihydronaphthalene (R07024, EC 2.5.1.18). Catalysed by glutathione S-transferase: GstD1, GstS8, 100115473, GST-mic1, GstO1, GstO2, GstT2, GstT1, GstT3, GstD3, GstD5; prostaglandin-H2 D-isomerase / glutathione transferase: GstS3, GstS5, 100117248, 100120287, GstS6, GstS4.
  1-Nitronaphthalene-5,6-oxide => 1-Nitro-5-hydroxy-6-glutathionyl-5,6-dihydronaphthalene. 1-Nitronaphthalene-5,6-oxide + Glutathione <=> 1-Nitro-5-hydroxy-6-glutathionyl-5,6-dihydronaphthalene (R07025, EC 2.5.1.18). Catalysed by glutathione S-transferase: GstD1, GstS8, 100115473, GST-mic1, GstO1, GstO2, GstT2, GstT1, GstT3, GstD3, GstD5; prostaglandin-H2 D-isomerase / glutathione transferase: GstS3, GstS5, 100117248, 100120287, GstS6, GstS4.
  1-Nitronaphthalene-5,6-oxide => 1-Nitro-5-glutathionyl-6-hydroxy-5,6-dihydronaphthalene. 1-Nitronaphthalene-5,6-oxide + Glutathione <=> 1-Nitro-5-glutathionyl-6-hydroxy-5,6-dihydronaphthalene (R07026, EC 2.5.1.18). Catalysed by glutathione S-transferase: GstD1, GstS8, 100115473, GST-mic1, GstO1, GstO2, GstT2, GstT1, GstT3, GstD3, GstD5; prostaglandin-H2 D-isomerase / glutathione transferase: GstS3, GstS5, 100117248, 100120287, GstS6, GstS4.
  Bromobenzene-3,4-oxide => 3,4-Dihydro-3-hydroxy-4-S-glutathionyl bromobenzene. Bromobenzene-3,4-oxide + Glutathione <=> 3,4-Dihydro-3-hydroxy-4-S-glutathionyl bromobenzene (R07069, EC 2.5.1.18). Catalysed by glutathione S-transferase: GstD1, GstS8, 100115473, GST-mic1, GstO1, GstO2, GstT2, GstT1, GstT3, GstD3, GstD5; prostaglandin-H2 D-isomerase / glutathione transferase: GstS3, GstS5, 100117248, 100120287, GstS6, GstS4.
  Bromobenzene-2,3-oxide => 2,3-Dihydro-2-S-glutathionyl-3-hydroxy bromobenzene. Bromobenzene-2,3-oxide + Glutathione <=> 2,3-Dihydro-2-S-glutathionyl-3-hydroxy bromobenzene (R07070, EC 2.5.1.18). Catalysed by glutathione S-transferase: GstD1, GstS8, 100115473, GST-mic1, GstO1, GstO2, GstT2, GstT1, GstT3, GstD3, GstD5; prostaglandin-H2 D-isomerase / glutathione transferase: GstS3, GstS5, 100117248, 100120287, GstS6, GstS4.
  Benzo[a]pyrene-7,8-dihydrodiol => 7,8-Dihydro-7-hydroxy-8-S-glutathionyl-benzo[a]pyrene. Benzo[a]pyrene-7,8-dihydrodiol + Glutathione <=> 7,8-Dihydro-7-hydroxy-8-S-glutathionyl-benzo[a]pyrene + H2O (R07084, EC 2.5.1.18). Catalysed by glutathione S-transferase: GstD1, GstS8, 100115473, GST-mic1, GstO1, GstO2, GstT2, GstT1, GstT3, GstD3, GstD5; prostaglandin-H2 D-isomerase / glutathione transferase: GstS3, GstS5, 100117248, 100120287, GstS6, GstS4.
  Benzo[a]pyrene-4,5-oxide => 4,5-Dihydro-4-hydroxy-5-S-glutathionyl-benzo[a]pyrene. Benzo[a]pyrene-4,5-oxide + Glutathione <=> 4,5-Dihydro-4-hydroxy-5-S-glutathionyl-benzo[a]pyrene (R07083, EC 2.5.1.18). Catalysed by glutathione S-transferase: GstD1, GstS8, 100115473, GST-mic1, GstO1, GstO2, GstT2, GstT1, GstT3, GstD3, GstD5; prostaglandin-H2 D-isomerase / glutathione transferase: GstS3, GstS5, 100117248, 100120287, GstS6, GstS4.
  2,2-Dichloroacetaldehyde => S-(2,2-Dichloro-1-hydroxy)ethyl glutathione. 2,2-Dichloroacetaldehyde + Glutathione <=> S-(2,2-Dichloro-1-hydroxy)ethyl glutathione (R07091, EC 2.5.1.18). Catalysed by glutathione S-transferase: GstD1, GstS8, 100115473, GST-mic1, GstO1, GstO2, GstT2, GstT1, GstT3, GstD3, GstD5; prostaglandin-H2 D-isomerase / glutathione transferase: GstS3, GstS5, 100117248, 100120287, GstS6, GstS4.
  1,1-Dichloroethylene epoxide => 2-(S-Glutathionyl)acetyl chloride. 1,1-Dichloroethylene epoxide + Glutathione <=> 2-(S-Glutathionyl)acetyl chloride + Hydrochloric acid (R07092, EC 2.5.1.18). Catalysed by glutathione S-transferase: GstD1, GstS8, 100115473, GST-mic1, GstO1, GstO2, GstT2, GstT1, GstT3, GstD3, GstD5; prostaglandin-H2 D-isomerase / glutathione transferase: GstS3, GstS5, 100117248, 100120287, GstS6, GstS4.
  2-(S-Glutathionyl)acetyl chloride => 2-(S-Glutathionyl)acetyl glutathione. 2-(S-Glutathionyl)acetyl chloride + Glutathione <=> 2-(S-Glutathionyl)acetyl glutathione + Hydrochloric acid (R07094, EC 2.5.1.18). Catalysed by glutathione S-transferase: GstD1, GstS8, 100115473, GST-mic1, GstO1, GstO2, GstT2, GstT1, GstT3, GstD3, GstD5; prostaglandin-H2 D-isomerase / glutathione transferase: GstS3, GstS5, 100117248, 100120287, GstS6, GstS4.
  Chloroacetyl chloride => S-(2-Chloroacetyl)glutathione. Chloroacetyl chloride + Glutathione <=> S-(2-Chloroacetyl)glutathione + Hydrochloric acid (R07093, EC 2.5.1.18). Catalysed by glutathione S-transferase: GstD1, GstS8, 100115473, GST-mic1, GstO1, GstO2, GstT2, GstT1, GstT3, GstD3, GstD5; prostaglandin-H2 D-isomerase / glutathione transferase: GstS3, GstS5, 100117248, 100120287, GstS6, GstS4.
  Chloral hydrate => Trichloroethanol. Chloral hydrate + NADH + H+ <=> Trichloroethanol + NAD+ + H2O (R07105, EC 1.1.1.1). Catalysed by S-(hydroxymethyl)glutathione dehydrogenase / alcohol dehydrogenase: Fdh (100118368).
  Trichloroethanol <=> Trichloroethanol glucuronide. Trichloroethanol + UDP-glucuronate <=> Trichloroethanol glucuronide + UDP (R07106, EC 2.4.1.17). Catalysed by glucuronosyltransferase: 100116301, 100116377, 100117432, 100117477, 100117865, 100119142, 100119652, 100120053, 100120068, 100120135, 100121245, 100121977, 100122859, 100122875, 100123989, 100123992, 100678959, 100679770, 103317365, 116416964.
  Trichloroethene => S-(1,2-Dichlorovinyl)glutathione. Trichloroethene + Glutathione <=> S-(1,2-Dichlorovinyl)glutathione + Hydrochloric acid (R07100, EC 2.5.1.18). Catalysed by glutathione S-transferase: GstD1, GstS8, 100115473, GST-mic1, GstO1, GstO2, GstT2, GstT1, GstT3, GstD3, GstD5; prostaglandin-H2 D-isomerase / glutathione transferase: GstS3, GstS5, 100117248, 100120287, GstS6, GstS4.
  2-Bromoacetaldehyde => S-(Formylmethyl)glutathione. 2-Bromoacetaldehyde + Glutathione <=> S-(Formylmethyl)glutathione + Hydrobromic acid (R07116, EC 2.5.1.18). Catalysed by glutathione S-transferase: GstD1, GstS8, 100115473, GST-mic1, GstO1, GstO2, GstT2, GstT1, GstT3, GstD3, GstD5; prostaglandin-H2 D-isomerase / glutathione transferase: GstS3, GstS5, 100117248, 100120287, GstS6, GstS4.
  1,2-Dibromoethane => Glutathione episulfonium ion. 1,2-Dibromoethane + Glutathione + H+ <=> Glutathione episulfonium ion + 2 Hydrobromic acid (R07113, EC 2.5.1.18). Catalysed by glutathione S-transferase: GstD1, GstS8, 100115473, GST-mic1, GstO1, GstO2, GstT2, GstT1, GstT3, GstD3, GstD5; prostaglandin-H2 D-isomerase / glutathione transferase: GstS3, GstS5, 100117248, 100120287, GstS6, GstS4.
  Aflatoxin B1-exo-8,9-epoxide => Aflatoxin B1exo-8,9-epoxide-GSH. Aflatoxin B1-exo-8,9-epoxide + Glutathione <=> Aflatoxin B1exo-8,9-epoxide-GSH (R09409, EC 2.5.1.18). Catalysed by glutathione S-transferase: GstD1, GstS8, 100115473, GST-mic1, GstO1, GstO2, GstT2, GstT1, GstT3, GstD3, GstD5; prostaglandin-H2 D-isomerase / glutathione transferase: GstS3, GstS5, 100117248, 100120287, GstS6, GstS4.
  Links 4-(Methylnitrosamino)-1-(3-pyridyl)-1-butanol and 4-(Methylnitrosamino)-1-(3-pyridyl)-1-butanol glucuronide. 4-(Methylnitrosamino)-1-(3-pyridyl)-1-butanol + UDP-glucuronate <=> 4-(Methylnitrosamino)-1-(3-pyridyl)-1-butanol glucuronide + UDP (R09426, EC 2.4.1.17). Catalysed by glucuronosyltransferase: 100116301, 100116377, 100117432, 100117477, 100117865, 100119142, 100119652, 100120053, 100120068, 100120135, 100121245, 100121977, 100122859, 100122875, 100123989, 100123992, 100678959, 100679770, 103317365, 116416964.
  Links 4-(Methylnitrosamino)-1-(3-pyridyl)-1-butanol and NNAL-N-glucuronide. 4-(Methylnitrosamino)-1-(3-pyridyl)-1-butanol + UDP-glucuronate <=> NNAL-N-glucuronide + UDP (R09427, EC 2.4.1.17). Catalysed by glucuronosyltransferase: 100116301, 100116377, 100117432, 100117477, 100117865, 100119142, 100119652, 100120053, 100120068, 100120135, 100121245, 100121977, 100122859, 100122875, 100123989, 100123992, 100678959, 100679770, 103317365, 116416964.

The pathway described above: Metabolism of xenobiotics by cytochrome P450 - Nasonia vitripennis (jewel wasp)
KEGG pathway nvi00980
Class: Metabolism > Xenobiotics biodegradation and metabolism
